# Monobactam biosynthesis - Actinomadura welshii
KEGG pathway aws00261
Organism: Actinomadura welshii (Prokaryotes > Bacteria > Actinomycetota > Actinomadura)
The steps and any description are KEGG's general ones. This genome's genes are matched to them by orthology.
Class: Metabolism > Biosynthesis of other secondary metabolites

Monobactams are beta-lactam antibiotics containing a monocyclic beta-lactam nucleus, which is structurally different from penicillin and cephalosporin core structures with another fused ring. This diagram shows biosynthesis of nocardicin A, a naturally occurring monobactam, via the pentapeptide formed by condensation of L-4-hydroxyphenylglycine (L-pHPG), L-arginine and L-serine. Other naturally occurring monobactams are also shown but the biosynthetic pathway is not yet fully characterized. Sulfazecin and other 3-aminomonobactamic acid derivatives are derived from serine or threonine, and tabtoxinine-beta-lactam is a phytotoxin. Aztreonam, a synthetic monobactam originally isolated as SQ 26,180 from Chromobacterium violaceum, is the first clinically used monobactam.

Reactions
- L-Aspartate => 4-Phospho-L-aspartate. ATP + L-Aspartate <=> ADP + 4-Phospho-L-aspartate (R00480, EC 2.7.2.4). Catalysed by aspartate kinase: ACN3XK_63025, ACN3XK_63345.
- Sulfate => Adenylyl sulfate. ATP + Sulfate <=> Diphosphate + Adenylyl sulfate (R00529, EC 2.7.7.4). Catalysed by sulfate adenylyltransferase subunit 1: ACN3XK_11575, ACN3XK_12630; sulfate adenylyltransferase subunit 2: cysD (ACN3XK_11570), cysD (ACN3XK_12625); sulfate adenylyltransferase: cysC (ACN3XK_11655), cysC (ACN3XK_12710).
- Pyruvate + L-Aspartate 4-semialdehyde => (2S,4S)-4-Hydroxy-2,3,4,5-tetrahydrodipicolinate. L-Aspartate 4-semialdehyde + Pyruvate <=> (2S,4S)-4-Hydroxy-2,3,4,5-tetrahydrodipicolinate + H2O (R10147, EC 4.3.3.7). Catalysed by 4-hydroxy-tetrahydrodipicolinate synthase: dapA (ACN3XK_42285), dapA (ACN3XK_43975), ACN3XK_58805, ACN3XK_59645.
- (2S,4S)-4-Hydroxy-2,3,4,5-tetrahydrodipicolinate => 2,3,4,5-Tetrahydrodipicolinate. 2,3,4,5-Tetrahydrodipicolinate + NAD+ + H2O <=> (2S,4S)-4-Hydroxy-2,3,4,5-tetrahydrodipicolinate + NADH + H+ (R04198, EC 1.17.1.8). Catalysed by 4-hydroxy-tetrahydrodipicolinate reductase: dapB (ACN3XK_42360), dapB (ACN3XK_44045).
- (2S,4S)-4-Hydroxy-2,3,4,5-tetrahydrodipicolinate => 2,3,4,5-Tetrahydrodipicolinate. 2,3,4,5-Tetrahydrodipicolinate + NADP+ + H2O <=> (2S,4S)-4-Hydroxy-2,3,4,5-tetrahydrodipicolinate + NADPH + H+ (R04199, EC 1.17.1.8). Catalysed by 4-hydroxy-tetrahydrodipicolinate reductase: dapB.

Other genes on the map
- ACN3XK_05445: aspartate-semialdehyde dehydrogenase [K00133; EC 1.2.1.11]
- ACN3XK_05695: aspartate-semialdehyde dehydrogenase [K00133; EC 1.2.1.11]
- ACN3XK_63340: aspartate-semialdehyde dehydrogenase [K00133; EC 1.2.1.11]
